MapMan bin: Photosynthesis > photophosphorylation > photosystem I > PS-I complex > component PsaL
Species: Physcomitrium patens
Database: MapMan bin assignment (PLAZA 5.0)
Identifier: 1.1.4.2.12
Parent bin: Photosynthesis > photophosphorylation > photosystem I > PS-I complex

Genes assigned to this bin (3):
- LOC112278485 (photosystem I reaction center subunit XI, chloroplastic)
- LOC112282532 (photosystem I reaction center subunit XI, chloroplastic)
- LOC112293477 (photosystem I reaction center subunit XI, chloroplastic-like)
